A KEGG organism pathway
Organism: Campylobacter ureolyticus (Prokaryotes > Bacteria > Campylobacterota > Campylobacter)
Projected from a reference pathway through KEGG orthologs, so not all of it need apply to this organism.

Genes
* rpoB (CUREO_1277): DNA-directed RNA polymerase, beta subunit [K03043; EC 2.7.7.6]
* rpoC (CUREO_1276): DNA-directed RNA polymerase, beta' subunit [K03046; EC 2.7.7.6]
* rpoA (CUREO_0135): DNA-directed RNA polymerase, alpha subunit [K03040; EC 2.7.7.6]
* rpoZ (CUREO_0945): DNA-directed RNA polymerase, omega subunit [K03060; EC 2.7.7.6]

Name of this pathway: RNA polymerase - Campylobacter ureolyticus
KEGG pathway cure03020
Class: Genetic Information Processing > Transcription
